Vesicle trafficking > endomembrane trafficking > protein recycling > Retromer protein recycling complex > SNX2 component
Arabidopsis thaliana, MapMan bin assignment (Mercator4 X4, Ensembl Plants 39)

Identifier: 22.6.5.3.6
Parent bin: Vesicle trafficking > endomembrane trafficking > protein recycling > Retromer protein recycling complex

Genes assigned to this bin (1):
- SNX2b (sorting nexin 2B)
